A KEGG organism pathway
Organism: Agrobacterium larrymoorei (Prokaryotes > Bacteria > Alphaproteobacteria > Agrobacterium)
Derived from the reference map by orthology, which does not show that the pathway is active here.

Reactions:
* 1-Pyrroline-4-hydroxy-2-carboxylate => 2,5-Dioxopentanoate. 1-Pyrroline-4-hydroxy-2-carboxylate + H2O <=> 2,5-Dioxopentanoate + Ammonia (R02280, EC 3.5.4.22). Catalysed by 1-pyrroline-4-hydroxy-2-carboxylate deaminase: CFBP5473_17740.
* D-Ornithine <=> 5-Amino-2-oxopentanoic acid. D-Ornithine + 2-Oxo acid <=> 5-Amino-2-oxopentanoic acid + D-Amino acid (R02459, EC 2.6.1.21). Catalysed by D-alanine transaminase: CFBP5473_20010.
* D-Arginine <=> 5-Guanidino-2-oxopentanoate. D-Arginine + 2-Oxo acid <=> 5-Guanidino-2-oxopentanoate + D-Amino acid (R02924, EC 2.6.1.21). Catalysed by D-alanine transaminase: CFBP5473_20010.
* L-Alanine <=> D-Alanine (R00401, EC 5.1.1.1). Catalysed by alanine racemase: alr (CFBP5473_09985), alr (CFBP5473_19900).
* D-Alanine <=> Pyruvate. D-Alanine + 2-Oxoglutarate <=> Pyruvate + D-Glutamate (R01148, EC 2.6.1.21). Catalysed by D-alanine transaminase: CFBP5473_20010.
* D-Alanine => D-Alanyl-D-alanine. ATP + 2 D-Alanine <=> ADP + Orthophosphate + D-Alanyl-D-alanine (R01150, EC 6.3.2.4). Catalysed by D-alanine-D-alanine ligase: CFBP5473_05570.
* D-Alanine <=> Pyruvate. D-Amino acid + Pyruvate <=> 2-Oxo acid + D-Alanine (R01344, EC 2.6.1.21). Catalysed by D-alanine transaminase: CFBP5473_20010.
* L-Aspartate <=> D-Aspartate (R00491, EC 5.1.1.13). Catalysed by aspartate racemase: CFBP5473_11550.
* D-Glutamine => D-Glutamate. D-Glutamine + H2O <=> D-Glutamate + Ammonia (R01579, EC 3.5.1.2). Catalysed by glutaminase: CFBP5473_07010; phosphoribosylformylglycinamidine synthase subunit PurQ / glutaminase: purQ (CFBP5473_06780).
* D-Glutamate => UDP-N-acetylmuramoyl-L-alanyl-D-glutamate. ATP + UDP-N-acetylmuramoyl-L-alanine + D-Glutamate <=> ADP + Orthophosphate + UDP-N-acetylmuramoyl-L-alanyl-D-glutamate (R02783, EC 6.3.2.9). Catalysed by UDP-N-acetylmuramoylalanine--D-glutamate ligase: CFBP5473_05525.
* N-Acetyl-D-glutamate <=> N-Acetyl-L-glutamate (R13097, EC 5.1.1.25). Catalysed by L-Ala-D/L-Glu epimerase / N-acetyl-D-glutamate racemase: CFBP5473_08545.
* L-Glutamate <=> D-Glutamate (R00260, EC 5.1.1.3). Catalysed by glutamate racemase: CFBP5473_06665.
* D-Phenylalanine => Phenylpyruvate. D-Phenylalanine + H2O + Quinone <=> Phenylpyruvate + Ammonia + Hydroquinone (R01374, EC 1.4.5.1). Catalysed by D-amino-acid dehydrogenase: CFBP5473_19895.
* D-Phenylalanine <=> Phenylpyruvate. D-Phenylalanine + 2-Oxoglutarate <=> Phenylpyruvate + D-Glutamate (R01582, EC 2.6.1.21). Catalysed by D-alanine transaminase: CFBP5473_20010.
* LL-2,6-Diaminoheptanedioate <=> meso-2,6-Diaminoheptanedioate (R02735, EC 5.1.1.7). Catalysed by diaminopimelate epimerase: CFBP5473_01920.
* meso-2,6-Diaminoheptanedioate => L-Lysine. meso-2,6-Diaminoheptanedioate <=> L-Lysine + CO2 (R00451, EC 4.1.1.20). Catalysed by diaminopimelate decarboxylase: lysA (CFBP5473_18110).
* D-Lysine => 6-Amino-2-oxohexanoate. D-Lysine + 2-Oxo acid <=> 6-Amino-2-oxohexanoate + D-Amino acid (R02851, EC 2.6.1.21). Catalysed by D-alanine transaminase: CFBP5473_20010.

The pathway described above: D-Amino acid metabolism - Agrobacterium larrymoorei
KEGG pathway alf00470
Class: Metabolism > Metabolism of other amino acids
